Glycerophospholipid metabolism in Ehrlichia japonica
Subsystem of KBase model GCF_000632845.1, a genome-scale metabolic model of Ehrlichia japonica. It holds 51 reactions and 9 genes.
The model file names no subsystems; reactions are grouped by the subsystem or pathway that their identifiers have in BiGG, VMH, KEGG or MetaCyc, so a group may be only a fragment of its pathway.

reaction | equation | compartment | EC | gene rule | PMID
sn-Glycerol-3-phosphate:NADP+ 2-oxidoreductase | NADP + Glycerol-3-phosphate <-> NADPH + H+ + Glycerone-phosphate | cytosol | 1.1.1.94 | EHF_RS01285 | -
sn-Glycerol-3-phosphate:NAD+ 2-oxidoreductase | NAD + Glycerol-3-phosphate <-> NADH + H+ + Glycerone-phosphate | cytosol | 1.1.1.8, 1.1.1.94 | EHF_RS01285 | -
glycerol-3-phosphate acyltransferase (C18:0) | H+ + Glycerol-3-phosphate + Octadecanoyl-ACP -> ACP + 1-octadecanoyl-sn-glycerol 3-phosphate | cytosol | 2.3.1.15 | EHF_RS00020 and EHF_RS01735 | -
1-octadecanoyl-sn-glycerol 3-phosphate O-acyltransferase (n-C18:0) | 2 H+ + Octadecanoyl-ACP + 1-octadecanoyl-sn-glycerol 3-phosphate -> ACP + 1,2-dioctadecanoyl-sn-glycerol 3-phosphate | cytosol | 2.3.1.51 | EHF_RS04345 | -
CDP-diacylglycerol synthetase (n-C18:0) | CTP + 1,2-dioctadecanoyl-sn-glycerol 3-phosphate <-> PPi + H+ + CDP-1,2-dioctadecanoylglycerol | cytosol | 2.7.7.41 | EHF_RS00975 | -
Phosphatidylserine syntase (n-C18:0) | L-Serine + CDP-1,2-dioctadecanoylglycerol -> CMP + 2 H+ + phosphatidylserine dioctadecanoyl | cytosol | 2.7.8.8 | EHF_RS03080 | -
Phosphatidylserine decarboxylase (n-C18:0) | 2 H+ + phosphatidylserine dioctadecanoyl <-> CO2 + phosphatidylethanolamine dioctadecanoyl | cytosol | 4.1.1.65 | EHF_RS03075 | -
Phosphatidylglycerol synthase (n-C18:0) | Glycerol-3-phosphate + CDP-1,2-dioctadecanoylglycerol <-> CMP + Phosphatidylglycerophosphate dioctadecanoyl | cytosol | 2.7.8.5 | EHF_RS00460 | -
phosphatidylglycerol phosphate phosphatase (n-C18:0) | H2O + Phosphatidylglycerophosphate dioctadecanoyl -> Phosphate + H+ + Phosphatidylglycerol dioctadecanoyl | cytosol | 3.1.3.27 | EHF_RS03570 | -
glycerol-3-phosphate acyltransferase (C12:0) | Glycerol-3-phosphate + Dodecanoyl-ACP -> ACP + 1-dodecanoyl-sn-glycerol 3-phosphate | cytosol | 2.3.1.15 | EHF_RS00020 and EHF_RS01735 | -
1-tetradecanoyl-sn-glycerol 3-phosphate O-acyltransferase (n-C12:0) | H+ + Dodecanoyl-ACP + 1-dodecanoyl-sn-glycerol 3-phosphate -> ACP + 1,2-didodecanoyl-sn-glycerol 3-phosphate | cytosol | 2.3.1.51 | EHF_RS04345 | -
CDP-diacylglycerol synthetase (n-C12:0) | CTP + 1,2-didodecanoyl-sn-glycerol 3-phosphate <-> PPi + H+ + CDP-1,2-didodecanoylglycerol | cytosol | 2.7.7.41 | EHF_RS00975 | -
Phosphatidylserine syntase (n-C12:0) | L-Serine + CDP-1,2-didodecanoylglycerol -> CMP + 2 H+ + phosphatidylserine didodecanoyl | cytosol | 2.7.8.8 | EHF_RS03080 | -
Phosphatidylserine decarboxylase (n-C12:0) | 2 H+ + phosphatidylserine didodecanoyl <-> CO2 + phosphatidylethanolamine didodecanoyl | cytosol | 4.1.1.65 | EHF_RS03075 | -
Phosphatidylglycerol synthase (n-C12:0) | Glycerol-3-phosphate + CDP-1,2-didodecanoylglycerol <-> CMP + Phosphatidylglycerophosphate didodecanoyl | cytosol | 2.7.8.5 | EHF_RS00460 | -
phosphatidylglycerol phosphate phosphatase (n-C14:0) | H2O + Phosphatidylglycerophosphate didodecanoyl -> Phosphate + H+ + Phosphatidylglycerol didodecanoyl | cytosol | 3.1.3.27 | EHF_RS03570 | -
glycerol-3-phosphate acyltransferase (C14:0) | Glycerol-3-phosphate + Myristoyl-ACP -> ACP + 1-tetradecanoyl-sn-glycerol 3-phosphate | cytosol | 2.3.1.15 | EHF_RS00020 and EHF_RS01735 | -
1-tetradecanoyl-sn-glycerol 3-phosphate O-acyltransferase (n-C14:0) | H+ + Myristoyl-ACP + 1-tetradecanoyl-sn-glycerol 3-phosphate -> ACP + 1,2-ditetradecanoyl-sn-glycerol 3-phosphate | cytosol | 2.3.1.51 | EHF_RS04345 | -
CDP-diacylglycerol synthetase (n-C14:0) | CTP + 1,2-ditetradecanoyl-sn-glycerol 3-phosphate <-> PPi + H+ + CDP-1,2-ditetradecanoylglycerol | cytosol | 2.7.7.41 | EHF_RS00975 | -
Phosphatidylserine syntase (n-C14:0) | L-Serine + CDP-1,2-ditetradecanoylglycerol -> CMP + 2 H+ + phosphatidylserine ditetradecanoyl | cytosol | 2.7.8.8 | EHF_RS03080 | -
Phosphatidylserine decarboxylase (n-C14:0) | 2 H+ + phosphatidylserine ditetradecanoyl <-> CO2 + phosphatidylethanolamine ditetradecanoyl | cytosol | 4.1.1.65 | EHF_RS03075 | -
Phosphatidylglycerol synthase (n-C14:0) | Glycerol-3-phosphate + CDP-1,2-ditetradecanoylglycerol <-> CMP + Phosphatidylglycerophosphate ditetradecanoyl | cytosol | 2.7.8.5 | EHF_RS00460 | -
phosphatidylglycerol phosphate phosphatase (n-C14:0) | H2O + Phosphatidylglycerophosphate ditetradecanoyl -> Phosphate + H+ + Phosphatidylglycerol ditetradecanoyl | cytosol | 3.1.3.27 | EHF_RS03570 | -
glycerol-3-phosphate acyltransferase (C18:1) | 2 H+ + Glycerol-3-phosphate + Octadecenoyl-ACP -> ACP + 1-octadec-11-enoyl-sn-glycerol 3-phosphate | cytosol | 2.3.1.15 | EHF_RS00020 and EHF_RS01735 | -
1-octadec-7-enoyl-sn-glycerol 3-phosphate O-acyltransferase (n-C18:1) | H+ + Octadecenoyl-ACP + 1-octadec-11-enoyl-sn-glycerol 3-phosphate -> ACP + 1,2-dioctadec-11-enoyl-sn-glycerol 3-phosphate | cytosol | 2.3.1.51 | EHF_RS04345 | -
CDP-diacylglycerol synthetase (n-C18:1) | CTP + 1,2-dioctadec-11-enoyl-sn-glycerol 3-phosphate <-> PPi + H+ + CDP-1,2-dioctadec-11-enoylglycerol | cytosol | 2.7.7.41 | EHF_RS00975 | -
Phosphatidylglycerol synthase (n-C18:1) | Glycerol-3-phosphate + CDP-1,2-dioctadec-11-enoylglycerol <-> CMP + Phosphatidylglycerophosphate dioctadec-11-enoyl | cytosol | 2.7.8.5 | EHF_RS00460 | -
phosphatidylglycerol phosphate phosphatase (n-C18:1) | H2O + Phosphatidylglycerophosphate dioctadec-11-enoyl -> Phosphate + H+ + Phosphatidylglycerol dioctadec-11-enoyl | cytosol | 3.1.3.27 | EHF_RS03570 | -
Phosphatidylserine syntase (n-C18:1) | L-Serine + CDP-1,2-dioctadec-11-enoylglycerol -> CMP + 2 H+ + phosphatidylserine dioctadec-11-enoyl | cytosol | 2.7.8.8 | EHF_RS03080 | -
Phosphatidylserine decarboxylase (n-C18:1) | 2 H+ + phosphatidylserine dioctadec-11-enoyl <-> CO2 + phosphatidylethanolamine dioctadec-11-enoyl | cytosol | 4.1.1.65 | EHF_RS03075 | -
glycerol-3-phosphate acyltransferase (C14:1) | 2 H+ + Glycerol-3-phosphate + Tetradecenoyl-ACP -> ACP + 1-tetradec-7-enoyl-sn-glycerol 3-phosphate | cytosol | 2.3.1.15 | EHF_RS00020 and EHF_RS01735 | -
1-tetradec-7-enoyl-sn-glycerol 3-phosphate O-acyltransferase (n-C14:1) | H+ + Tetradecenoyl-ACP + 1-tetradec-7-enoyl-sn-glycerol 3-phosphate -> ACP + 1,2-ditetradec-7-enoyl-sn-glycerol 3-phosphate | cytosol | 2.3.1.51 | EHF_RS04345 | -
CDP-diacylglycerol synthetase (n-C14:1) | CTP + 1,2-ditetradec-7-enoyl-sn-glycerol 3-phosphate <-> PPi + H+ + CDP-1,2-ditetradec-7-enoylglycerol | cytosol | 2.7.7.41 | EHF_RS00975 | -
Phosphatidylglycerol synthase (n-C14:1) | Glycerol-3-phosphate + CDP-1,2-ditetradec-7-enoylglycerol <-> CMP + Phosphatidylglycerophosphate ditetradec-7-enoyl | cytosol | 2.7.8.5 | EHF_RS00460 | -
phosphatidylglycerol phosphate phosphatase (n-C14:1) | H2O + Phosphatidylglycerophosphate ditetradec-7-enoyl -> Phosphate + H+ + Phosphatidylglycerol ditetradec-7-enoyl | cytosol | 3.1.3.27 | EHF_RS03570 | -
Phosphatidylserine syntase (n-C14:1) | L-Serine + CDP-1,2-ditetradec-7-enoylglycerol -> CMP + 2 H+ + phosphatidylserine ditetradec-7-enoyl | cytosol | 2.7.8.8 | EHF_RS03080 | -
Phosphatidylserine decarboxylase (n-C14:1) | 2 H+ + phosphatidylserine ditetradec-7-enoyl <-> CO2 + phosphatidylethanolamine ditetradec-7-enoyl | cytosol | 4.1.1.65 | EHF_RS03075 | -
glycerol-3-phosphate acyltransferase (C16:1) | 2 H+ + Glycerol-3-phosphate + Hexadecenoyl-ACP -> ACP + 1-hexadec-9-enoyl-sn-glycerol 3-phosphate | cytosol | 2.3.1.15 | EHF_RS00020 and EHF_RS01735 | -
1-hexadec-7-enoyl-sn-glycerol 3-phosphate O-acyltransferase (n-C16:1) | H+ + Hexadecenoyl-ACP + 1-hexadec-9-enoyl-sn-glycerol 3-phosphate -> ACP + 1,2-dihexadec-9-enoyl-sn-glycerol 3-phosphate | cytosol | 2.3.1.51 | EHF_RS04345 | -
CDP-diacylglycerol synthetase (n-C16:1) | CTP + 1,2-dihexadec-9-enoyl-sn-glycerol 3-phosphate <-> PPi + H+ + CDP-1,2-dihexadec-9-enoylglycerol | cytosol | 2.7.7.41 | EHF_RS00975 | -
Phosphatidylserine syntase (n-C16:1) | L-Serine + CDP-1,2-dihexadec-9-enoylglycerol -> CMP + 2 H+ + phosphatidylserine dihexadec-9-enoyl | cytosol | 2.7.8.8 | EHF_RS03080 | -
Phosphatidylserine decarboxylase (n-C16:1) | 2 H+ + phosphatidylserine dihexadec-9-enoyl <-> CO2 + phosphatidylethanolamine dihexadec-9enoyl | cytosol | 4.1.1.65 | EHF_RS03075 | -
Phosphatidylglycerol synthase (n-C16:1) | Glycerol-3-phosphate + CDP-1,2-dihexadec-9-enoylglycerol <-> CMP + Phosphatidylglycerophosphate dihexadec-9-enoyl | cytosol | 2.7.8.5 | EHF_RS00460 | -
phosphatidylglycerol phosphate phosphatase (n-C16:1) | H2O + Phosphatidylglycerophosphate dihexadec-9-enoyl -> Phosphate + H+ + Phosphatidylglycerol dihexadec-9-enoyl | cytosol | 3.1.3.27 | EHF_RS03570 | -
glycerol-3-phosphate acyltransferase (C16:0) | 2 H+ + Glycerol-3-phosphate + Palmitoyl-ACP -> ACP + 1-hexadecanoyl-sn-glycerol 3-phosphate | cytosol | 2.3.1.15 | EHF_RS00020 and EHF_RS01735 | -
1-hexadecanoyl-sn-glycerol 3-phosphate O-acyltransferase (n-C16:0) | H+ + Palmitoyl-ACP + 1-hexadecanoyl-sn-glycerol 3-phosphate -> ACP + 1,2-dihexadecanoyl-sn-glycerol 3-phosphate | cytosol | 2.3.1.51 | EHF_RS04345 | -
CDP-diacylglycerol synthetase (n-C16:0) | CTP + 1,2-dihexadecanoyl-sn-glycerol 3-phosphate <-> PPi + H+ + CDP-1,2-dihexadecanoylglycerol | cytosol | 2.7.7.41 | EHF_RS00975 | -
Phosphatidylglycerol synthase (n-C16:0) | Glycerol-3-phosphate + CDP-1,2-dihexadecanoylglycerol <-> CMP + Phosphatidylglycerophosphate dihexadecanoyl | cytosol | 2.7.8.5 | EHF_RS00460 | -
phosphatidylglycerol phosphate phosphatase (n-C16:0) | H2O + Phosphatidylglycerophosphate dihexadecanoyl -> Phosphate + H+ + Phosphatidylglycerol dihexadecanoyl | cytosol | 3.1.3.27 | EHF_RS03570 | -
Phosphatidylserine syntase (n-C16:0) | L-Serine + CDP-1,2-dihexadecanoylglycerol -> CMP + 2 H+ + phosphatidylserine dihexadecanoyl | cytosol | 2.7.8.8 | EHF_RS03080 | -
Phosphatidylserine decarboxylase (n-C16:0) | 2 H+ + phosphatidylserine dihexadecanoyl <-> CO2 + phosphatidylethanolamine dihexadecanoyl | cytosol | 4.1.1.65 | EHF_RS03075 | -

Genes: EHF_RS04345, EHF_RS00975, EHF_RS03080, EHF_RS03075, EHF_RS03570, EHF_RS01285, EHF_RS00020, EHF_RS01735, EHF_RS00460